FAD biosynthesis in Nyssa sinensis

Class: Cofactor biosynthesis. Proteins placed by automatic annotation (unreviewed entries).

Other members. Genes: F0562_033615 (A0A5J5AHG5)
